Organism: Chenopodium quinoa
Source: MapMan bin assignment (PLAZA 5.0)

Genes assigned to this bin (2):
- AUR62019085
- LOC110724634 (cell division control protein 2 homolog)

MapMan bin: Protein modification > phosphorylation > CMGC protein kinase superfamily > CDK protein kinase families > protein kinase (CDKA)
Identifier: 18.4.3.1.1
Parent bin: Protein modification > phosphorylation > CMGC protein kinase superfamily > CDK protein kinase families
